Organism: Allium sativum
Source: MapMan bin assignment (PLAZA 5.0)

Genes assigned to this bin (1):
- Asa6G03886

MapMan bin: Cell wall organisation > sporopollenin > export > sporopollenin precursor exporter
Identifier: 21.8.2.1
Parent bin: Cell wall organisation > sporopollenin > export
